Metabolic network rhea_RICPR of Rickettsia prowazekii (strain Madrid E): one group of reactions.

- inorganic diphosphatase: diphosphate + H2O <=> H(+) + 2 phosphate [generic compartment 1]. Genes: RP589
- nucleotide diphosphatase: diphosphate + a ribonucleoside 5'-phosphate <=> a ribonucleoside 5'-triphosphate + H2O [generic compartment 1]. Genes: RP815
- nucleotide diphosphatase: diphosphate + a 2'-deoxyribonucleoside 5'-phosphate <=> a 2'-deoxyribonucleoside 5'-triphosphate + H2O [generic compartment 1]. Genes: RP815
- signal-recognition-particle GTPase: GDP + H(+) + phosphate <=> GTP + H2O [generic compartment 1]. Genes: RP775 or RP275 or RP173
- dUTP diphosphatase: diphosphate + H(+) + dUMP <=> dUTP + H2O [generic compartment 1]. Genes: RP399

Group: Hydrolases: acting on acid anhydrides (EC 3.6)
